Gut microbiome atlas model msp_0879: Butanoate metabolism
Organism: unclassified Faecalibacterium (metagenomic species pangenome msp_0879)
8 reactions.
The model file names no subsystems; reactions are grouped by the subsystem or pathway that their identifiers have in BiGG, VMH, KEGG or MetaCyc, so a group may be only a fragment of its pathway.

1. butyraldehyde:NAD+ oxidoreductase (CoA-acetylating), EC 1.2.1.10, 1.2.1.57
   NAD + CoA + Butanal => NADH + H+ + Butyryl-CoA  (cytosol)

2. 4-Hydroxybutanoate:NAD+ oxidoreductase, EC 1.1.1.61
   NADH + H+ + 4-Oxobutanoate => NAD + 4-Hydroxybutanoate  (cytosol)

3. acetyl-CoA: 4-hydroxybutanoate CoA transferase, EC 2.8.3.-
   Acetyl-CoA + 4-Hydroxybutanoate <=> Acetate + 4-Hydroxybutyryl-CoA  (cytosol)

4. 4-hydroxybutyryl-CoA dehydratase, EC 4.2.1.120
   4-Hydroxybutyryl-CoA <=> H2O + 3-Butenoyl-CoA  (cytosol)

5. Vinylacetyl-CoA delta3-delta2-isomerase, EC 5.3.3.3
   3-Butenoyl-CoA <=> Crotonyl-CoA  (cytosol)

6. (S,S)-Butane-2,3-diol:NAD+ oxidoreductase, EC 1.1.1.76
   NADH + H+ + ACTN => NAD + (S,S)-2,3-Butanediol  (cytosol)

7. rxn02527, EC 1.1.1.-
   NADH + H+ + Butanal => NAD + n-Butanol  (cytosol)

8. rxn02528, EC 1.1.1.-
   NADPH + H+ + Butanal <=> NADP + n-Butanol  (cytosol)